D-Glutamine and D-glutamate metabolism in Thermococcus nautili
Subsystem of KBase model GCF_000585495.1, a genome-scale metabolic model of Thermococcus nautili. It holds 3 reactions.
The model file names no subsystems; reactions are grouped by the subsystem or pathway that their identifiers have in BiGG, VMH, KEGG or MetaCyc, so a group may be only a fragment of its pathway.

- ATP + L-Alanine + UDP-MurNAc → ADP + Phosphate + H+ + UDP-N-acetylmuramoyl-L-alanine in the cytosol. UDP-N-acetylmuramate:L-alanine ligase (ADP-forming) (EC 6.3.2.8), no gene assigned.
- ATP + D-Glutamate + UDP-N-acetylmuramoyl-L-alanine → ADP + Phosphate + H+ + UDP-N-acetylmuramoyl-L-alanyl-D-glutamate in the cytosol. UDP-N-acetylmuramoyl-L-alanine:D-glutamate ligase(ADP-forming) (EC 6.3.2.9), no gene assigned.
- L-Glutamate → D-Glutamate in the cytosol. glutamate racemase (EC 5.1.1.3), no gene assigned.